Organism: Gopherus evgoodei. Proteins placed by automatic annotation (unreviewed entries).

Sub-pathway: (S)-allantoin from urate
Step 1 of 3: factor independent urate hydroxylase (EC 1.7.3.3). Genes: LOC115656603 (A0A8C4WDC1), LOC115656425 (A0A8C4WDM0)
  urate + O2 + H2O = 5-hydroxyisourate + H2O2 [RHEA:21368]

Pathway: urate degradation (purine metabolism) in Gopherus evgoodei.
